MapMan bin: External stimuli response > light > red/far red light > substrate adaptor module of CUL4-DDB1 ubiquitin ligase complex > regulator component SPA
Species: Medicago truncatula
Database: MapMan bin assignment (PLAZA 5.0)
Identifier: 26.1.1.3.2
Parent bin: External stimuli response > light > red/far red light > substrate adaptor module of CUL4-DDB1 ubiquitin ligase complex

Genes assigned to this bin (3):
- Medtr5g009530
- Medtr2g085210
- Medtr8g027985
